EMBL GEMs Flavobacterium terrae DSM 18829: Alternate Carbon Metabolism
Organism: Flavobacterium terrae DSM 18829
41 reactions and 32 genes.
The model file names no subsystems; reactions are grouped by the subsystem or pathway that their identifiers have in BiGG, VMH, KEGG or MetaCyc, so a group may be only a fragment of its pathway.

1. S-Propane-1,2-diol facilitated transport (12PPDt)
   (S)-Propane-1,2-diol [extracellular space] <-> (S)-Propane-1,2-diol [cytosol]

2. Lacaldehyde reductase (S-propane-1,2-diol forming) (LCARS), EC 1.1.1.77
   H+ + L-Lactaldehyde + NADH <-> (S)-Propane-1,2-diol + NAD+  (cytosol)
   Genes: WP_073312120.1

3. Arabinose-5-phosphate isomerase (A5PISO), EC 5.3.1.13
   D-Ribulose 5-phosphate <-> D-Arabinose 5-phosphate  (cytosol)
   Genes: WP_073311534.1

4. Acetate-CoA ligase (ADP-forming) (ACCOAL), EC 6.2.1.13
   ATP + CoA + Propionate (n-C3:0) -> ADP + Phosphate + Propanoyl-CoA  (cytosol)
   Genes: WP_073310618.1

5. 2-methylcitrate synthase (MCITS), EC 2.3.3.5
   H2O + Oxaloacetate + Propanoyl-CoA -> 2-Methylcitrate + CoA + H+  (cytosol)

6. 2-methylcitrate dehydratase (MCITD), EC 4.2.1.79
   2-Methylcitrate -> Cis-2-Methylaconitate + H2O  (cytosol)

7. 2-methylisocitrate dehydratase (MICITDr), EC 4.2.1.99
   Cis-2-Methylaconitate + H2O <-> Methylisocitrate  (cytosol)
   Genes: WP_073309929.1

8. Methylisocitrate lyase (MCITL2), EC 4.1.3.30
   Methylisocitrate <-> Pyruvate + Succinate  (cytosol)

9. Pyruvate synthase (POR3b)
   2-Oxobutanoate + CoA + Ferredoxin (oxidized form 4:2) <-> CO2 + H+ + Propanoyl-CoA + Ferredoxin (reduced form 4:2)  (cytosol)

10. N-acetylmuramate 6-phosphate hydrolase (ACM6PH), EC 4.2.1.126
   N-acetylmuramate 6-phosphate + H2O -> N-Acetyl-D-glucosamine 6-phosphate + D-Lactate  (cytosol)
   Genes: WP_073310995.1

11. N-acetylglucosamine-6-phosphate deacetylase (AGDC), EC 3.5.1.25
   N-Acetyl-D-glucosamine 6-phosphate + H2O -> Acetate + D-Glucosamine 6-phosphate  (cytosol)
   Genes: WP_073310900.1

12. Alcohol dehydrogenase (methanol) (ALCD1), EC 1.1.1.244
   Methanol + NAD+ <-> Formaldehyde + H+ + NADH  (cytosol)

13. L-fucose isomerase (ARABDI), EC 5.3.1.3
   D Arabinose <-> D-Ribulose  (cytosol)
   Genes: WP_073310305.1

14. 2,4-dihydroxyhept-2-ene-1,7-dioic acid aldolase (DHEDAA), EC 4.1.2.52
   2,4-Dihydroxyhept-2-enedioate -> Pyruvate + Succinic semialdehyde  (cytosol)

15. D(-)-tartrate dehydratase (DTARTD), EC 4.2.1.81
   D-tartrate -> H2O + Oxaloacetate  (cytosol)
   Genes: WP_073307958.1 or WP_073309766.1

16. Beta-fructofuranosidase (FFSD), EC 3.2.1.26
   H2O + Sucrose 6-phosphate -> D-Fructose + D-Glucose 6-phosphate  (cytosol)
   Genes: WP_073311461.1

17. Hexokinase (D-fructose:ATP) (HEX7), EC 2.7.1.4
   ATP + D-Fructose -> ADP + D-Fructose 6-phosphate + H+  (cytosol)

18. Mannose-6-phosphate isomerase (MAN6PI), EC 5.3.1.8
   D-Mannose 6-phosphate <-> D-Fructose 6-phosphate  (cytosol)
   Genes: WP_073309762.1 or WP_073311587.1 or WP_073311796.1

19. Xylose isomerase (XYLI2), EC 5.3.1.5
   D-Glucose <-> D-Fructose  (cytosol)

20. Phosphoglucomutase (PGMT), EC 5.4.2.5
   D-Glucose 1-phosphate <-> D-Glucose 6-phosphate  (cytosol)
   Genes: WP_073310232.1 or WP_073312084.1

21. Glycerol-3-phosphate dehydrogenase (NADP) (G3PD2), EC 1.1.1.94
   Glycerol 3-phosphate + NADP+ <-> Dihydroxyacetone phosphate + H+ + NADPH  (cytosol)
   Genes: WP_073308347.1

22. Tagatose-bisphosphate aldolase (TGBPA), EC 4.1.2.40
   D-Tagatose 1,6-biphosphate <-> Dihydroxyacetone phosphate + Glyceraldehyde 3-phosphate  (cytosol)

23. Galactitol-1-phosphate dehydrogenase (GLTPD), EC 1.1.1.251, 1.1.1.
   Galactitol 1-phosphate + NAD+ <-> H+ + NADH + D-Tagatose 6-phosphate  (cytosol)

24. Phosphofructokinase (PFK_2), EC 2.7.1.56
   ATP + D-Tagatose 6-phosphate -> ADP + H+ + D-Tagatose 1,6-biphosphate  (cytosol)
   Genes: WP_073310702.1

25. Hydroxypyruvate reductase (NADH) (HPYRRx), EC 1.1.1.81
   H+ + Hydroxypyruvate + NADH -> (R)-Glycerate + NAD+  (cytosol)
   Genes: WP_073307825.1

26. B-galactosidase (LACZ), EC 3.2.1.23
   H2O + Lactose -> D-Galactose + D-Glucose  (cytosol)
   Genes: WP_073309120.1

27. Galactokinase (GALKr), EC 2.7.1.6
   ATP + D-Galactose <-> ADP + Alpha-D-Galactose 1-phosphate + H+  (cytosol)

28. B-galactosidase (LACZpp), EC 3.2.1.23
   H2O + Lactose -> D-Galactose + D-Glucose  (periplasm)
   Genes: WP_073309120.1

29. Maltodextrin glucosidase (maltotetraose) (MLTG2)
   H2O + Maltotetraose -> D-Glucose + Maltotriose  (cytosol)
   Genes: WP_073308782.1

30. Maltodextrin glucosidase (maltotriose) (MLTG1), EC 3.2.1.20
   H2O + Maltotriose -> D-Glucose + Maltose  (cytosol)
   Genes: WP_073308782.1

31. Methylmalonyl-CoA mutase (MMM)
   Succinyl-CoA -> (S)-Methylmalonyl-CoA  (cytosol)
   Genes: WP_073309619.1

32. Methylmalonyl-CoA decarboxylase (MMCD), EC 4.1.1.9
   H+ + (S)-Methylmalonyl-CoA -> CO2 + Propanoyl-CoA  (cytosol)

33. Methylmalonyl-CoA epimerase (MME), EC 5.1.99.1
   (R)-Methylmalonyl-CoA <-> (S)-Methylmalonyl-CoA  (cytosol)
   Genes: WP_073307716.1

34. Methylmalonyl-CoA mutase (MMM2), EC 5.4.99.2
   Succinyl-CoA -> (R)-Methylmalonyl-CoA  (cytosol)
   Genes: WP_073309619.1 or WP_073309664.1

35. Phosphomannomutase (PMANM), EC 5.4.2.8
   D-Mannose 1-phosphate <-> D-Mannose 6-phosphate  (cytosol)
   Genes: WP_073310393.1 or WP_073312220.1

36. Phosphopentomutase 2 (deoxyribose) (PPM2), EC 5.4.2.7
   2-Deoxy-D-ribose 1-phosphate <-> 2-Deoxy-D-ribose 5-phosphate  (cytosol)

37. Deoxyribose-phosphate aldolase (DRPA), EC 4.1.2.4
   2-Deoxy-D-ribose 5-phosphate -> Acetaldehyde + Glyceraldehyde 3-phosphate  (cytosol)
   Genes: WP_073307490.1

38. Aldehyde dehydrogenase (acetaldehyde, NAD) (ALDD2x), EC 1.2.1.5
   Acetaldehyde + H2O + NAD+ -> Acetate + 2 H+ + NADH  (cytosol)
   Genes: WP_073308300.1 or WP_073312120.1

39. Sucrose hydrolyzing enzyme (SUCR), EC 3.2.1.48
   H2O + Sucrose -> D-Fructose + D-Glucose  (cytosol)
   Genes: WP_073311461.1

40. Trehalose-6-phosphate hydrolase (TRE6PH), EC 3.2.1.93
   H2O + Alpha,alpha'-Trehalose 6-phosphate -> D-Glucose 6-phosphate + D-Glucose  (cytosol)
   Genes: WP_073308782.1 or WP_073308784.1

41. UDPglucose 4-epimerase (UDPG4E), EC 5.1.3.2
   UDPglucose <-> UDPgalactose  (cytosol)
   Genes: WP_073309002.1 or WP_073310292.1 or WP_073311619.1 or WP_073311817.1

Genes: WP_073311534.1, WP_073310618.1, WP_073310995.1, WP_073310900.1, WP_073308300.1, WP_073312120.1, WP_073310305.1, WP_073307490.1, WP_073307958.1, WP_073309766.1, WP_073311461.1, WP_073308347.1, WP_073307825.1, WP_073309120.1, WP_073309762.1, WP_073311587.1, WP_073311796.1, WP_073309929.1, WP_073308782.1, WP_073307716.1, WP_073309619.1, WP_073309664.1, WP_073310702.1, WP_073310232.1, WP_073312084.1, WP_073310393.1, WP_073312220.1, WP_073308784.1, WP_073309002.1, WP_073310292.1, WP_073311619.1, WP_073311817.1